Transport, extracellular in Geminocystis herdmanii PCC 6308
Subsystem of EMBL GEMs Geminocystis herdmanii PCC 6308, a genome-scale metabolic model of Geminocystis herdmanii PCC 6308. It holds 19 reactions and 6 genes.
The model file names no subsystems; reactions are grouped by the subsystem or pathway that their identifiers have in BiGG, VMH, KEGG or MetaCyc, so a group may be only a fragment of its pathway.

- Acetaldehyde [extracellular space] <-> Acetaldehyde [cytosol]. Acetaldehyde reversible transport, spontaneous (no gene).
- Benzoate [extracellular space] <-> Benzoate [cytosol]. Benzoate transport (diffusion), spontaneous (no gene).
- 1,5-Diaminopentane [cytosol] + H+ [extracellular space] + L-Lysine [extracellular space] -> H+ [cytosol] + L-Lysine [cytosol] + 1,5-Diaminopentane [extracellular space]. Lysine/Cadaverine antiporter, no gene assigned.
- CO2 [extracellular space] <-> CO2 [cytosol]. CO2 transporter via diffusion, spontaneous (no gene).
- Ethanol [extracellular space] <-> Ethanol [cytosol]. Ethanol reversible transport, no gene assigned.
- Formate [extracellular space] <-> Formate [cytosol]. Formate transport via diffusion, no gene assigned.
- D-Glyceraldehyde [extracellular space] <-> D-Glyceraldehyde [cytosol]. Glyceraldehyde facilitated diffusion, no gene assigned.
- Glycerol [cytosol] <-> Glycerol [extracellular space]. Glycerol transport via channel, no gene assigned.
- H2O [extracellular space] <-> H2O [cytosol]. H2O transport via diffusion, spontaneous (no gene).
- Hydrogen sulfide [extracellular space] <-> Hydrogen sulfide [cytosol]. H2St, spontaneous (no gene).
- Hypoxanthine [extracellular space] <-> Hypoxanthine [cytosol]. Hypoxanthine transport, no gene assigned.
- H+ [extracellular space] + Potassium [extracellular space] -> H+ [cytosol] + Potassium [cytosol]. Potassium reversible transport  via proton symport, encoded by WP_017293973.1 or WP_017296196.1.
- Sodium [cytosol] + H+ [extracellular space] -> H+ [cytosol] + Sodium [extracellular space]. Sodium proton antiporter  HNA is 11, encoded by WP_017294748.1 or WP_026102027.1.
- Ammonium [extracellular space] <-> Ammonium [cytosol]. Ammonia reversible transport, spontaneous (no gene).
- O2 [extracellular space] <-> O2 [cytosol]. O2 transport  diffusion, spontaneous (no gene).
- Ornithine [extracellular space] <-> Ornithine [cytosol]. Ornithine transport via diffusion, no gene assigned.
- H+ [extracellular space] + L-Proline [extracellular space] <-> H+ [cytosol] + L-Proline [cytosol]. L proline reversible transport via proton symport, encoded by WP_017294868.1.
- 2 Sodium [extracellular space] + Sulfate [extracellular space] -> 2 Sodium [cytosol] + Sulfate [cytosol]. SO4t4 2, encoded by WP_017294195.1.
- Spermidine [cytosol] + H+ [extracellular space] -> H+ [cytosol] + Spermidine [extracellular space]. Spermidine transport out via proton antiport, no gene assigned.

Genes: WP_017293973.1, WP_017296196.1, WP_017294748.1, WP_026102027.1, WP_017294868.1, WP_017294195.1